EMBL GEMs Propionivibrio dicarboxylicus DSM 5885: NAD Metabolism
Organism: Propionivibrio dicarboxylicus DSM 5885
4 reactions and 2 genes.
The model file names no subsystems; reactions are grouped by the subsystem or pathway that their identifiers have in BiGG, VMH, KEGG or MetaCyc, so a group may be only a fragment of its pathway.

reaction | equation | compartment | EC | gene rule | PMID
NADS2: Nicotinate-mononucleotide adenylyltransferase | ATP + Deamino-NAD+ + L-Glutamine + H2O => AMP + L-Glutamate + H+ + NAD+ + Diphosphate | cytosol | 6.3.5.1 | WP_091936318.1 | -
NMNHYD: Nicotinamide ribonucleotide phosphohydrolase | H2O + NMN => Phosphate + N Ribosylnicotinamide C11H15N2O5 | cytosol | 3.1.3.5 | WP_091932853.1 | -
NP1: Nucleotide phosphatase | H+ + Nicotinate + Alpha-D-Ribose 1-phosphate => Phosphate + Nicotinate D-ribonucleoside | cytosol | 2.4.2.1 | - | -
NICRNS: Nicotinate D-ribonucleotide synthase (ATP) | ATP + Nicotinate D-ribonucleoside => ADP + H+ + Nicotinate D-ribonucleotide | cytosol | 2.7.1.173 | WP_091932853.1 | -

Genes: WP_091936318.1, WP_091932853.1